Pathway: Inositol phosphate metabolism - Sulfurifustis variabilis
KEGG pathway sva00562
Organism: Sulfurifustis variabilis (Prokaryotes > Bacteria > other Gammaproteobacteria > Sulfurifustis)
Derived from the reference map by orthology, which does not show that the pathway is active here.
Class: Metabolism > Carbohydrate metabolism

[Reactions]
1D-myo-Inositol 3-phosphate => myo-Inositol. 1D-myo-Inositol 3-phosphate + H2O <=> myo-Inositol + Orthophosphate (R01187, EC 3.1.3.25). Catalysed by myo-inositol-1(or 4)-monophosphatase: SVA_1568, SVA_3486.
Inositol 1-phosphate => myo-Inositol. Inositol 1-phosphate + H2O <=> myo-Inositol + Orthophosphate (R01185, EC 3.1.3.25). Catalysed by myo-inositol-1(or 4)-monophosphatase: SVA_1568, SVA_3486.
3-Oxopropanoate => Acetyl-CoA. 3-Oxopropanoate + CoA + NAD+ <=> Acetyl-CoA + CO2 + NADH + H+ (R00705, EC 1.2.1.18, 1.2.1.27). Catalysed by malonate-semialdehyde dehydrogenase (acetylating) / methylmalonate-semialdehyde dehydrogenase: SVA_1249.
3-Oxopropanoate => Acetyl-CoA. 3-Oxopropanoate + CoA + NADP+ <=> Acetyl-CoA + CO2 + NADPH + H+ (R00706, EC 1.2.1.18). Catalysed by malonate-semialdehyde dehydrogenase (acetylating) / methylmalonate-semialdehyde dehydrogenase: SVA_1249.
Glycerone phosphate => D-Glyceraldehyde 3-phosphate. D-Glyceraldehyde 3-phosphate <=> Glycerone phosphate (R01015, EC 5.3.1.1). Catalysed by triosephosphate isomerase (TIM): SVA_2421.
myo-Inositol 4-phosphate => myo-Inositol. myo-Inositol 4-phosphate + H2O <=> myo-Inositol + Orthophosphate (R01186, EC 3.1.3.25). Catalysed by myo-inositol-1(or 4)-monophosphatase: SVA_1568, SVA_3486.
